# Amelx
Organism: Mus musculus (translated from human by orthology)
Identifier: Q6PCW7

Regulation collected from pathway and interaction resources:
1. Cebpa (CCAAT/enhancer-binding protein alpha) induces transcription of Amelx [ExTRI, NTNU.Curated, TFactS; PMID 10766866, 10859305, 16595692, 16674681, 17704518, 23398885]
2. Foxj1 (Forkhead box protein J1) induces transcription of Amelx [ExTRI, NTNU.Curated; PMID 21504905]
3. Msx2 (Homeobox protein MSX-2) represses transcription of Amelx [ExTRI, GEREDB, NTNU.Curated, TFactS; PMID 10859305]
4. Nfya (Nuclear transcription factor Y subunit alpha) induces transcription of Amelx [NTNU.Curated, TFactS; PMID 16595692]
5. Yy1 (Transcriptional repressor protein YY1) represses transcription of Amelx [ExTRI, NTNU.Curated, TFactS; PMID 16674681]